Alginate biosynthesis in Pontibacter fetidus

Class: Glycan biosynthesis. Proteins placed by automatic annotation (unreviewed entries).

Other members. Genes: GWO68_08065 (A0A6B2H157)
